Pathway: Mismatch repair - Hydrogenobacter thermophilus
KEGG pathway hte03430
Organism: Hydrogenobacter thermophilus (Prokaryotes > Bacteria > Aquificota > Hydrogenobacter)
Projected from a reference pathway through KEGG orthologs, so not all of it need apply to this organism.
Class: Genetic Information Processing > Replication and repair

DNA mismatch repair (MMR) is a highly conserved biological pathway that plays a key role in maintaining genomic stability. MMR corrects DNA mismatches generated during DNA replication, thereby preventing mutations from becoming permanent in dividing cells. MMR also suppresses homologous recombination and was recently shown to play a role in DNA damage signaling. Defects in MMR are associated with genome-wide instability, predisposition to certain types of cancer including HNPCC, resistance to certain chemotherapeutic agents, and abnormalities in meiosis and sterility in mammalian systems. The Escherichia coli MMR pathway has been extensively studied and is well characterized. In E. coli, the mismatch-activated MutS-MutL-ATP complex licenses MutH to incise the nearest unmethylated GATC sequence. UvrD and an exonuclease generate a gap. This gap is filled by pol III and DNA ligase. The GATC sites are then methylated by Dam. Several human MMR proteins have been identified based on their homology to E. coli MMR proteins. These include human homologs of MutS and MutL. Although E. coli MutS and MutL proteins are homodimers, human MutS and MutL homologs are heterodimers. The role of hemimethylated dGATC sites as a signal for strand discrimination is not conserved from E. coli to human. Human MMR is presumed to be nick-directed in vivo, and is thought to discriminate daughter and template strands using a strand-specific nick.

## Genes
  Hydth_0041: DNA mismatch repair protein MutS [K03555]
  Hydth_1330: MutS2 family protein [K07456]
  Hydth_0416: DNA mismatch repair protein MutL [K03572]
  Hydth_0491: UvrD/REP helicase [K03657; EC 5.6.2.4]
  Hydth_0527: UvrD/REP helicase [K03657; EC 5.6.2.4]
  Hydth_1285: single-stranded-DNA-specific exonuclease RecJ [K07462; EC 3.1.-.-]
  Hydth_0372: single-strand binding protein [K03111]
  Hydth_1850: DNA polymerase III, alpha subunit [K02337; EC 2.7.7.7]
  Hydth_0568: DNA polymerase III, beta subunit [K02338; EC 2.7.7.7]
  Hydth_0430: DNA polymerase III, subunits gamma and tau [K02343; EC 2.7.7.7]
  Hydth_1820: DNA polymerase III, delta subunit [K02340; EC 2.7.7.7]
  Hydth_1804: conserved hypothetical protein [K02341; EC 2.7.7.7]
  Hydth_1547: Exonuclease RNase T and DNA polymerase III [K02342; EC 2.7.7.7]
  Hydth_1876: DNA polymerase III, epsilon subunit [K02342; EC 2.7.7.7]
  Hydth_1653: DNA adenine methylase [K06223; EC 2.1.1.72]
